Sterol biosynthesis in Malus baccata

Class: Steroid biosynthesis. Proteins placed by automatic annotation (unreviewed entries).

Member: 24-methylenesterol C-methyltransferase (EC 2.1.1.143). Genes: C1H46_016404 (A0A540MHI5), C1H46_006852 (A0A540N903)
  24-methylidenelophenol + S-adenosyl-L-methionine = (Z)-24-ethylidenelophenol + S-adenosyl-L-homocysteine + H(+) [RHEA:21044]
Other members. Genes: C1H46_022782 (A0A540LZ62)
